Cellular respiration > oxidative phosphorylation > NADH dehydrogenase complex > non-core modules > beta subcomplex > component NDUFB1
Cenchrus purpureus, MapMan bin assignment (PLAZA 5.0)

Identifier: 2.4.1.4.2.1
Parent bin: Cellular respiration > oxidative phosphorylation > NADH dehydrogenase complex > non-core modules > beta subcomplex

Genes assigned to this bin (2):
- GWHGAORA002115
- GWHGAORA002218
